L-histidine biosynthesis in Paenalicyclobacillus ferrooxydans

Class: Amino-acid biosynthesis. Proteins placed by automatic annotation (unreviewed entries).

Sub-pathway: L-histidine from 5-phospho-alpha-D-ribose 1-diphosphate
Step 1 of 9: ATP phosphoribosyltransferase (EC 2.4.2.17). Genes: hisG (AN477_10045, A0A0P9EL16)
  1-(5-phospho-beta-D-ribosyl)-ATP + diphosphate = 5-phospho-alpha-D-ribose 1-diphosphate + ATP [RHEA:18473]
Step 3 of 9: phosphoribosyl-AMP cyclohydrolase (EC 3.5.4.19); phosphoribosyl-ATP diphosphatase (EC 3.6.1.31). Genes: hisI (AN477_10075, A0A0P9CVW8)
  1-(5-phospho-beta-D-ribosyl)-5'-AMP + H2O = 1-(5-phospho-beta-D-ribosyl)-5-[(5-phospho-beta-D-ribosylamino)methylideneamino]imidazole-4-carboxamide [RHEA:20049]
  1-(5-phospho-beta-D-ribosyl)-ATP + H2O = 1-(5-phospho-beta-D-ribosyl)-5'-AMP + diphosphate + H(+) [RHEA:22828]
Step 4 of 9: 1-(5-phosphoribosyl)-5-[(5-phosphoribosylamino)methylideneamino]imidazole-4-carboxamide isomerase (EC 5.3.1.16). Genes: hisA (AN477_10065, A0A0P9D313)
  1-(5-phospho-beta-D-ribosyl)-5-[(5-phospho-beta-D-ribosylamino)methylideneamino]imidazole-4-carboxamide = 5-[(5-phospho-1-deoxy-D-ribulos-1-ylimino)methylamino]-1-(5-phospho-beta-D-ribosyl)imidazole-4-carboxamide [RHEA:15469]
Step 5 of 9: imidazole glycerol-phosphate synthase (EC 4.3.2.10). Genes: hisF (AN477_10070, A0A0P9GSA2)
  5-[(5-phospho-1-deoxy-D-ribulos-1-ylimino)methylamino]-1-(5-phospho-beta-D-ribosyl)imidazole-4-carboxamide + L-glutamine = D-erythro-1-(imidazol-4-yl)glycerol 3-phosphate + 5-amino-1-(5-phospho-beta-D-ribosyl)imidazole-4-carboxamide + L-glutamate + H(+) [RHEA:24793]
Step 5 of 9: imidazole glycerol-phosphate synthase (EC 4.3.2.10); glutaminase (EC 3.5.1.2). Genes: hisH (AN477_10060, A0A0P9CDR1)
  5-[(5-phospho-1-deoxy-D-ribulos-1-ylimino)methylamino]-1-(5-phospho-beta-D-ribosyl)imidazole-4-carboxamide + L-glutamine = D-erythro-1-(imidazol-4-yl)glycerol 3-phosphate + 5-amino-1-(5-phospho-beta-D-ribosyl)imidazole-4-carboxamide + L-glutamate + H(+) [RHEA:24793]
  L-glutamine + H2O = L-glutamate + NH4(+) [RHEA:15889]
Step 6 of 9: imidazoleglycerol-phosphate dehydratase (EC 4.2.1.19). Genes: hisB (AN477_10055, A0A0N8PPC1)
  D-erythro-1-(imidazol-4-yl)glycerol 3-phosphate = 3-(imidazol-4-yl)-2-oxopropyl phosphate + H2O [RHEA:11040]
Step 7 of 9: histidinol-phosphate transaminase (EC 2.6.1.9). Genes: hisC (AN477_10860, A0A0P9D2B4)
  L-histidinol phosphate + 2-oxoglutarate = 3-(imidazol-4-yl)-2-oxopropyl phosphate + L-glutamate [RHEA:23744]
Step 9 of 9: histidinol dehydrogenase (EC 1.1.1.23). Genes: hisD (AN477_10050, A0A0P9CLK5)
  L-histidinol + 2 NAD(+) + H2O = L-histidine + 2 NADH + 3 H(+) [RHEA:20641]
